Anaplerotic Reactions in Actinomyces glycerinitolerans
Subsystem of EMBL GEMs Actinomyces glycerinitolerans, a genome-scale metabolic model of Actinomyces glycerinitolerans. It holds 5 reactions and 4 genes.
The model file names no subsystems; reactions are grouped by the subsystem or pathway that their identifiers have in BiGG, VMH, KEGG or MetaCyc, so a group may be only a fragment of its pathway.

- L-Malate + NAD+ => CO2 + NADH + Pyruvate in the cytosol. Malic enzyme (NAD) (EC 1.1.1.39), encoded by WP_073328150.1.
- L-Malate + NADP+ => CO2 + NADPH + Pyruvate in the cytosol. Malic enzyme (NADP) (EC 1.1.1.40), encoded by WP_073328150.1.
- H2O + Diphosphate => H+ + 2 Phosphate in the cytosol. Inorganic diphosphatase (EC 3.6.1.1), encoded by WP_073328335.1 or WP_073330211.1.
- H2O + Inorganic triphosphate => H+ + Phosphate + Diphosphate in the cytosol. Inorganic triphosphatase (EC 3.6.1.25), encoded by WP_073328335.1.
- ATP + Oxaloacetate => ADP + CO2 + Phosphoenolpyruvate in the cytosol. Phosphoenolpyruvate carboxykinase (EC 4.1.1.49), encoded by WP_073331226.1.

Genes: WP_073328150.1, WP_073328335.1, WP_073330211.1, WP_073331226.1